sulfite oxidation IV

Organism: Camptotheca acuminata
Source: CacuminataCyc enzyme list, placed on PMN pathways by enzyme name (computationally predicted pathway/genome database)

Reaction steps:
1. sulfite + dioxygen + H2O => hydrogen peroxide + sulfate (EC 1.8.3.1; SULFITE-OXIDASE-RXN)
   enzyme: sulfite oxidase, encoded by CACGENE19865

Genes (1): CACGENE19865

Identifier: PWY-5326
Pathway class: Sulfite Oxidation
Evidence in the reference record: computational

Summary (from the reference record of this pathway):
General background: Sulfite is generated endogenously by the metabolism of sulfur-containing amino acids such as methionine and cysteine. In addition, sulfite is formed from sulfur dioxide, an environmental pollutant, and is provided exogenously, either as a constituent of certain fruits, or as a preservative in dried fruits, vegetables and wine [PMID 8586770] [PMID 16407262]. Sulfite in excess will cause damage to the organism, by breaking disulfide bridges (sulfitolysis), forming metabolic inhibitors such as hydroxysulfonates and interfere with the availability of essential cations required for nutrition. About the pathway: Sulfite oxidation is different in plants and animals. In vertebrates the role of sulfite oxidation lays in the detoxification of sulfite derived from the decomposition of sulfur-containing amino acids. Plants assimilate sulfur by reducing sulfate via sulfite to sulfide to form cysteine. One major point is the different location of sulfite oxidase (SO). The enzyme is found in vertebrates in the mitochondria whereas the plant SO has been localized to the peroxisome [PMID 15653809]. Sulfite oxidation constitutes a converse pathway to sulfate assimilation which has been found in chloroplasts. Therefore, peroxisomal sulfite detoxification solves the problem of having two counteracting pathways in the same cell compartment [PMID 16307306]. In contrast to its animal counterpart SO lacks the heme domain, hence being the only known Mo enzyme that possesses no other redox-active centers [PMID 11598126]. It has been demonstrated that the reaction catalyzed by sulfite oxidase involves the conversion of molecular oxygen into hydrogen peroxide [PMID 16407262]. While sulfite produced during the process of sulfate assimilation is fast converted into sulfide, SO has been discussed to serve as 'safety valve' to detoxify increased levels of sulfite [PMID 16307306] which would be harmful to plants. Under such conditions (high sulfite concentration) the catalase in the peroxisomes is inhibited and excess hydrogen peroxide adds sulfite oxidizing capacities in a non-enzymatically way, hence both enzymatic and non-enzymatic steps are involved in the sulfite oxidation in plants [PMID 16407262].
